Organism: Brassica napus
Source: MapMan bin assignment (PLAZA 5.0)

P1 family (33):
A01p01700, A01p04740, A01p07510, A01p08020, A01p08030, A02p28740, A03p59460, A03p59530, A06p32960, A06p46880, A07p01610, A09p13650, A09p21340, A09p56970, A10p10280, A10p18790, C01p01870, C01p05150, C01p08980, C01p08990, C01p09010, C03p38340, C03p59470, C04p29460, C07p03330,
C07p27770, C07p57510, C07p57560, C08p39930, C09p16320, C09p27180, C09p42420, C09p54810

P2 family (52):
A01p08280, A01p17270, A01p17290, A01p32250, A01p33710, A02p08720, A03p42080, A03p59320, A03p65420, A04p31700, A05p25810, A05p27510, A05p40810, A06p06780, A07p23350, A08p22700, A08p26050, A09p00930, A09p50230, A09p57140, A09p65190, A09p66180, A09p66320, A10p14430, C01p09320,
C01p21710, C01p21770, C01p41260, C01p43080, C02p14610, C03p18030, C03p18050, C03p51530, C03p74610, C03p79250, C04p29890, C04p69120, C05p08260, C05p40200, C05p42650, C05p59900, C06p24400, C07p57340, C07p62520, C08p03270, C08p32720, C08p40160, C08p49110, C08p50340, C08p50490,
C09p01020, C09p48800

P3 family (36):
C04p32300, C07p57600, C07p03530, A01p07940, A09p12140, A08p31010, C03p88830, C03p55570, C08p17790, A09p56250, C08p39200, C09p49250, A02p42450, C08p35330, A02p08560, C03p68380, A09p52580, A07p01680, C02p62370, A08p19370, C07p57590, A10p14840, A03p59550, C06p29400, A07p26770,
A06p22850, A06p33050, C06p53870, A03p59570, C09p14360, A07p45050, A04p01680, A03p44720, C02p14310, C01p08870, C03p59430

P4 family (53):
A07p35110, A07p27130, C02p44780, C08p44510, C08p48920, C02p52190, A07p24060, A06p40840, A09p60910, C06p37410, C07p37040, A03p66120, A09p60350, A08p00010, A08p01040, C06p15770, A07p12700, A09p63220, C06p41160, C05p10140, A05p36720, C04p26310, C02p30180, A03p37780, C08p46710,
A01p28860, A06p42680, C05p53820, C01p36520, A02p18150, C06p47010, A09p65080, C07p18890, A06p08540, C03p45850, C07p26900, A07p31840, A10p31200, C07p29310, A06p47370, C09p71820, A05p17690, C06p29870, A02p33930, C03p02330, C07p34440, C09p28240, A03p01970, C05p55170, A09p22110,
A07p38860, C03p92200, C08p43840

P5 family (4):
A09p06850, A02p40880, C02p60780, C09p07570

MapMan bin: Solute transport > primary active transport > P-type ATPase superfamily
Identifier: 24.1.2
Parent bin: Solute transport > primary active transport
Child terms with annotated genes: Solute transport > primary active transport > P-type ATPase superfamily > P1 family (33); Solute transport > primary active transport > P-type ATPase superfamily > P2 family (52); Solute transport > primary active transport > P-type ATPase superfamily > P3 family (36); Solute transport > primary active transport > P-type ATPase superfamily > P4 family (53); Solute transport > primary active transport > P-type ATPase superfamily > P5 family (4)
